Organism: Acidaminococcus intestini RyC-MR95. Proteins placed by automatic annotation (unreviewed entries).

Member: glucosamine-1-phosphate N-acetyltransferase (EC 2.3.1.157); UDP-N-acetylglucosamine diphosphorylase (EC 2.7.7.23). Genes: glmU (Acin_0540, G4Q3Q7)
  alpha-D-glucosamine 1-phosphate + acetyl-CoA = N-acetyl-alpha-D-glucosamine 1-phosphate + CoA + H(+) [RHEA:13725]
  N-acetyl-alpha-D-glucosamine 1-phosphate + UTP + H(+) = UDP-N-acetyl-alpha-D-glucosamine + diphosphate [RHEA:13509]
Member: UDP-3-O-(3-hydroxymyristoyl)glucosamine N-acyltransferase (EC 2.3.1.191). Genes: lpxD (Acin_1770, G4Q3I6)
  a UDP-3-O-[(3R)-3-hydroxyacyl]-alpha-D-glucosamine + a (3R)-hydroxyacyl-[ACP] = a UDP-2-N,3-O-bis[(3R)-3-hydroxyacyl]-alpha-D-glucosamine + holo-[ACP] + H(+) [RHEA:53836]

Pathway: LPS lipid A biosynthesis (bacterial outer membrane biogenesis) in Acidaminococcus intestini RyC-MR95.
